UMP biosynthesis via salvage pathway in Aeromicrobium erythreum

Class: Pyrimidine metabolism. Proteins placed by automatic annotation (unreviewed entries).

Sub-pathway: UMP from uracil
Step 1 of 1: uracil phosphoribosyltransferase (EC 2.4.2.9). Genes: upp (AERYTH_15320, A0A0U4DD03)
  UMP + diphosphate = 5-phospho-alpha-D-ribose 1-diphosphate + uracil [RHEA:13017]
